A KEGG organism pathway
Organism: Paraburkholderia acidisoli (Prokaryotes > Bacteria > Betaproteobacteria > Paraburkholderia)
The steps and any description are KEGG's general ones. This genome's genes are matched to them by orthology.

Reactions:
* Toluene => Benzyl alcohol. Benzyl alcohol + 2 Oxidized ferredoxin + H2O <=> Toluene + Oxygen + 2 Reduced ferredoxin + 2 H+ (R02550, EC 1.14.15.26, 1.14.13.-). Catalysed by toluene monooxygenase electron transfer component: FAZ98_33525.
* Benzaldehyde => Benzoate. Benzaldehyde + NAD+ + H2O <=> Benzoate + NADH + H+ (R01419, EC 1.2.1.28). Catalysed by benzaldehyde dehydrogenase (NAD): FAZ98_17705.
* Toluene => 3-Cresol. Toluene + Oxygen + NADPH + H+ <=> 3-Cresol + NADP+ + H2O (R03562, EC 1.14.13.-). Catalysed by toluene monooxygenase electron transfer component: FAZ98_33525.
* 3-Cresol => 2,3-Dihydroxytoluene. 3-Cresol + Oxygen + NADPH + H+ <=> 2,3-Dihydroxytoluene + NADP+ + H2O (R03566, EC 1.14.13.7). Catalysed by phenol 2-monooxygenase (NADPH): FAZ98_33560.
* 3-Hydroxybenzaldehyde => 3-Hydroxybenzoate. 3-Hydroxybenzaldehyde + NAD+ + H2O <=> 3-Hydroxybenzoate + NADH + H+ (R07667, EC 1.2.1.28). Catalysed by benzaldehyde dehydrogenase (NAD): FAZ98_17705.
* Toluene => 4-Cresol. Toluene + NADH + H+ + Oxygen <=> 4-Cresol + NAD+ + H2O (R05666, EC 1.14.13.236). Catalysed by toluene monooxygenase electron transfer component: FAZ98_33525.
* 4-Hydroxybenzaldehyde => 4-Hydroxybenzoate. 4-Hydroxybenzaldehyde + NAD+ + H2O <=> 4-Hydroxybenzoate + NADH + H+ (R01293, EC 1.2.1.28). Catalysed by benzaldehyde dehydrogenase (NAD): FAZ98_17705.
* 4-Methylcatechol => 3-Methyl-cis,cis-hexadienedioate. 4-Methylcatechol + Oxygen <=> 3-Methyl-cis,cis-hexadienedioate (R05299, EC 1.13.11.1). Catalysed by catechol 1,2-dioxygenase: catA (FAZ98_33390).
* 3-Methyl-cis,cis-hexadienedioate => 4-Methylmuconolactone. 4-Methylmuconolactone <=> 3-Methyl-cis,cis-hexadienedioate (R05300, EC 5.5.1.1). Catalysed by muconate cycloisomerase: FAZ98_33400.
* 3-Methyl-cis,cis-hexadienedioate <=> 3-Methylmuconolactone (R09229, EC 5.5.1.1). Catalysed by muconate cycloisomerase: FAZ98_33400.
* 3-Chloro-2-methyldienelactone => 3-Chloro-2-methylmaleylacetate. 3-Chloro-2-methyldienelactone + H2O <=> 3-Chloro-2-methylmaleylacetate (R09220, EC 3.1.1.45). Catalysed by carboxymethylenebutenolidase: FAZ98_17835.
* 2-Chloro-5-methyl-cis-dienelactone => 2-Chloro-5-methylmaleylacetate. 2-Chloro-5-methyl-cis-dienelactone + H2O <=> 2-Chloro-5-methylmaleylacetate (R09222, EC 3.1.1.45). Catalysed by carboxymethylenebutenolidase: FAZ98_17835.

Name of this pathway: Toluene degradation - Paraburkholderia acidisoli
KEGG pathway pacs00623
Class: Metabolism > Xenobiotics biodegradation and metabolism
